Peptidoglycan biosynthesis in Apilactobacillus kunkeei

Class: Cell wall biogenesis. Proteins placed by automatic annotation (unreviewed entries).

Member: D-alanine--D-alanine ligase (EC 6.3.2.4). Genes: ddl (RZ71_13150, A0A0N0CTD5)
  2 D-alanine + ATP = D-alanyl-D-alanine + ADP + phosphate + H(+) [RHEA:11224]
Member: UDP-N-acetylmuramate dehydrogenase (EC 1.3.1.98). Genes: murB (RZ71_12330, A0A0M9DDL1)
  UDP-N-acetyl-alpha-D-muramate + NADP(+) = UDP-N-acetyl-3-O-(1-carboxyvinyl)-alpha-D-glucosamine + NADPH + H(+) [RHEA:12248]
Member: glutamate racemase (EC 5.1.1.3). Genes: murI (RZ71_13630, A0A0N0UVA1)
  L-glutamate = D-glutamate [RHEA:12813]
Member: UDP-N-acetylmuramoyl-L-alanine--D-glutamate ligase (EC 6.3.2.9). Genes: murD (RZ71_08560, A0A0M9DCS5)
  UDP-N-acetyl-alpha-D-muramoyl-L-alanine + D-glutamate + ATP = UDP-N-acetyl-alpha-D-muramoyl-L-alanyl-D-glutamate + ADP + phosphate + H(+) [RHEA:16429]
Member: UDP-N-acetylmuramoyl-L-alanyl-D-glutamate--L-lysine ligase (EC 6.3.2.7). Genes: murE (RZ71_05480, A0A0N0CSK0)
  UDP-N-acetyl-alpha-D-muramoyl-L-alanyl-D-glutamate + L-lysine + ATP = UDP-N-acetyl-alpha-D-muramoyl-L-alanyl-gamma-D-glutamyl-L-lysine + ADP + phosphate + H(+) [RHEA:17969]
Member: UDP-N-acetylglucosamine 1-carboxyvinyltransferase (EC 2.5.1.7). Genes: murA (RZ71_11260, A0A0N0CT69), mura1 (RZ71_13050, A0A0N0UVA7)
  phosphoenolpyruvate + UDP-N-acetyl-alpha-D-glucosamine = UDP-N-acetyl-3-O-(1-carboxyvinyl)-alpha-D-glucosamine + phosphate [RHEA:18681]
Member: phospho-N-acetylmuramoyl-pentapeptide-transferase (EC 2.7.8.13). Genes: mraY (RZ71_08570, A0A0N0UV66)
  UDP-N-acetyl-alpha-D-muramoyl-L-alanyl-gamma-D-glutamyl-L-lysyl-D-alanyl-D-alanine + di-trans,octa-cis-undecaprenyl phosphate = Mur2Ac(oyl-L-Ala-gamma-D-Glu-L-Lys-D-Ala-D-Ala)-di-trans,octa-cis-undecaprenyl diphosphate + UMP [RHEA:21920]
Member: undecaprenyldiphospho-muramoylpentapeptide beta-N-acetylglucosaminyltransferase (EC 2.4.1.227). Genes: murG (RZ71_08550, A0A0M9DD61)
  Mur2Ac(oyl-L-Ala-gamma-D-Glu-L-Lys-D-Ala-D-Ala)-di-trans,octa-cis-undecaprenyl diphosphate + UDP-N-acetyl-alpha-D-glucosamine = beta-D-GlcNAc-(1->4)-Mur2Ac(oyl-L-Ala-gamma-D-Glu-L-Lys-D-Ala-D-Ala)-di-trans,octa-cis-undecaprenyl diphosphate + UDP + H(+) [RHEA:23192]
Member: UDP-N-acetylmuramate--L-alanine ligase (EC 6.3.2.8). Genes: murC (RZ71_05670, A0A087EQB1)
  UDP-N-acetyl-alpha-D-muramate + L-alanine + ATP = UDP-N-acetyl-alpha-D-muramoyl-L-alanine + ADP + phosphate + H(+) [RHEA:23372]
Member: UDP-N-acetylmuramoyl-tripeptide--D-alanyl-D-alanine ligase (EC 6.3.2.10). Genes: murF (RZ71_11290, A0A0M9DDQ0)
  D-alanyl-D-alanine + UDP-N-acetyl-alpha-D-muramoyl-L-alanyl-gamma-D-glutamyl-meso-2,6-diaminopimelate + ATP = UDP-N-acetyl-alpha-D-muramoyl-L-alanyl-gamma-D-glutamyl-meso-2,6-diaminopimeloyl-D-alanyl-D-alanine + ADP + phosphate + H(+) [RHEA:28374]
  UDP-N-acetyl-alpha-D-muramoyl-L-alanyl-gamma-D-glutamyl-L-lysine + D-alanyl-D-alanine + ATP = UDP-N-acetyl-alpha-D-muramoyl-L-alanyl-gamma-D-glutamyl-L-lysyl-D-alanyl-D-alanine + ADP + phosphate + H(+) [RHEA:16085]
Member: lipid II isoglutaminyl synthase (glutamine-hydrolyzing) (EC 6.3.5.13); glutaminase (EC 3.5.1.2). Genes: gatD (RZ71_12880, A0A087ENH8)
  beta-D-GlcNAc-(1->4)-Mur2Ac(oyl-L-Ala-gamma-D-Glu-L-Lys-D-Ala-D-Ala)-di-trans,octa-cis-undecaprenyl diphosphate + L-glutamine + ATP + H2O = beta-D-GlcNAc-(1->4)-Mur2Ac(oyl-L-Ala-D-isoglutaminyl-L-Lys-D-Ala-D-Ala)-di-trans,octa-cis-undecaprenyl diphosphate + L-glutamate + ADP + phosphate + H(+) [RHEA:57928]
  L-glutamine + H2O = L-glutamate + NH4(+) [RHEA:15889]
Member: lipid II isoglutaminyl synthase (glutamine-hydrolyzing) (EC 6.3.5.13). Genes: murT (RZ71_12890, A0A0M9DBV6)
  beta-D-GlcNAc-(1->4)-Mur2Ac(oyl-L-Ala-gamma-D-Glu-L-Lys-D-Ala-D-Ala)-di-trans,octa-cis-undecaprenyl diphosphate + L-glutamine + ATP + H2O = beta-D-GlcNAc-(1->4)-Mur2Ac(oyl-L-Ala-D-isoglutaminyl-L-Lys-D-Ala-D-Ala)-di-trans,octa-cis-undecaprenyl diphosphate + L-glutamate + ADP + phosphate + H(+) [RHEA:57928]
  beta-D-GlcNAc-(1->4)-Mur2Ac(oyl-L-Ala-gamma-D-O-P-Glu-L-Lys-D-Ala-D-Ala)-di-trans,octa-cis-undecaprenyl diphosphate + NH4(+) = beta-D-GlcNAc-(1->4)-Mur2Ac(oyl-L-Ala-D-isoglutaminyl-L-Lys-D-Ala-D-Ala)-di-trans,octa-cis-undecaprenyl diphosphate + phosphate + H(+) [RHEA:57932]
  beta-D-GlcNAc-(1->4)-Mur2Ac(oyl-L-Ala-gamma-D-Glu-L-Lys-D-Ala-D-Ala)-di-trans,octa-cis-undecaprenyl diphosphate + ATP = beta-D-GlcNAc-(1->4)-Mur2Ac(oyl-L-Ala-gamma-D-O-P-Glu-L-Lys-D-Ala-D-Ala)-di-trans,octa-cis-undecaprenyl diphosphate + ADP [RHEA:59488]
Other members. Genes: RZ71_05300 (A0A0M9DD85)
